Clusters of the STRING functional association network
Organism: Nelumbo nucifera

Mixed, incl. Negative regulation of peptidase activity, and Zn_pept: LOC104589284, LOC104588832, LOC104586188, LOC104591369, LOC104587398, LOC104588661, LOC104592985, LOC104589268, LOC104595063, LOC104595874, LOC104595799, LOC104595319, LOC104599966, LOC104599338, LOC104602083, LOC104603738, LOC104606700, LOC104604254, LOC104608037, LOC104606480, LOC104610357, LOC104608867, LOC104612092, LOC104612010, LOC104589366, LOC104590405
Mixed, incl. Calmodulin binding protein PICBP-like, and Globin: LOC104589284, LOC104588832, LOC104586188, LOC104591369, LOC104587398, LOC104588661, LOC104595799, LOC104602083, LOC104606700, LOC104604254, LOC104608037, LOC104606480, LOC104610357, LOC104608867, LOC104612092, LOC104612010, LOC104589366
Mixed, incl. Negative regulation of peptidase activity, and Glucose/Sorbosone dehydrogenase: LOC104589284, LOC104588832, LOC104591369, LOC104588661, LOC104606700, LOC104604254, LOC104608037, LOC104606480, LOC104610357, LOC104608867, LOC104612092
Mixed, incl. Classical arabinogalactan protein, and Negative regulation of peptidase activity: LOC104588832, LOC104606700, LOC104604254, LOC104606480, LOC104610357, LOC104612092
Mixed, incl. Zn_pept, and Aminopeptidase N-like , N-terminal domain: LOC104592985, LOC104595063, LOC104595874, LOC104599966, LOC104599338, LOC104603738, LOC104590405
Mixed, incl. U3 small nucleolar RNA-associated protein 25, and Endonucleolytic cleavage in ITS1 to separate SSU-rRNA from 5.8S rRNA and LSU-rRNA from tricistronic rRNA transcript (SSU-rRNA, 5.8S rRNA, LSU-rRNA): LOC104586687, LOC104592550, LOC104593768, LOC104595007, LOC104596998, LOC104596401, LOC104599654, LOC104601562, LOC104603281, LOC104609933, LOC104610987, LOC104612707, LOC104610911, LOC104599556
Degradation of the extracellular matrix, and Subtilisin-like protease: LOC104591318, LOC104594389, LOC104594057, LOC104595993, LOC104593202, LOC104597689, LOC104595998, LOC104609492, LOC104609207, LOC104608932, LOC104609814
Peptidase M10A, and Peptidase S8, subtilisin, Asp-active site: LOC104593202, LOC104595998, LOC104609492, LOC104608932, LOC104609814
Mixed, incl. U3 small nucleolar RNA-associated protein 25, and Endonucleolytic cleavage in 5-ETS of tricistronic rRNA transcript (SSU-rRNA, 5.8S rRNA, LSU-rRNA): LOC104595007, LOC104603281, LOC104612707, LOC104610911, LOC104599556
Peptidase M28, and Berberine/berberine-like: LOC104590457, LOC104592036, LOC104592826, LOC104592909, LOC104594864, LOC104600408, LOC104600232, LOC104600404, LOC104600519, LOC104608520, LOC104606436, LOC104611719, LOC104610450, LOC104611488, LOC104587824
Peptidase M28, and Berberine/berberine-like: LOC104590457, LOC104592036, LOC104592826, LOC104592909, LOC104594864, LOC104600408, LOC104600232, LOC104611719, LOC104611488, LOC104587824
Glutamate carboxypeptidase 2-like, and Berberine/berberine-like: LOC104590457, LOC104592036, LOC104592826, LOC104600408, LOC104611719
Mixed, incl. INO80 complex, subunit Ies2, and Nuclear factor related to kappa-B-binding protein: LOC104588865, LOC104593410, LOC104591441, LOC104591880, LOC104600530, LOC104600110, LOC104598774, LOC104599611, LOC104609389, LOC104609899, LOC104610294, LOC104610406, LOC104608295, LOC104611195
Mixed, incl. Calcium-dependent phospholipid binding, and Positive regulation of oxidoreductase activity: LOC104588865, LOC104593410, LOC104600530, LOC104600110, LOC104599611, LOC104610294, LOC104611195
INO80 complex, subunit Ies2, and Nuclear factor related to kappa-B-binding protein: LOC104591441, LOC104591880, LOC104598774, LOC104609899, LOC104608295
Mixed, incl. Peroxidase, active site, and Polyketide cyclase/dehydrase: LOC104587364, LOC104589576, LOC104588857, LOC104587499, LOC104589275, LOC104589445, LOC104594802, LOC104595975, LOC104597207, LOC104595428, LOC104599092, LOC104596418, LOC104599983, LOC104597211, LOC104599594, LOC104597274, LOC104602004, LOC104602513, LOC104599119, LOC104604534, LOC104602477, LOC104605119, LOC104608563, LOC104608063, LOC104612723, LOC104613380, LOC104611581, LOC104612049, LOC104612727, LOC109115170
Mixed, incl. Polyketide cyclase/dehydrase, and Peroxidase, active site: LOC104587364, LOC104588857, LOC104587499, LOC104589275, LOC104589445, LOC104594802, LOC104595975, LOC104597207, LOC104599983, LOC104597211, LOC104599594, LOC104597274, LOC104602004, LOC104602513, LOC104599119, LOC104604534, LOC104602477, LOC104605119, LOC104608563, LOC104608063, LOC104612723, LOC104613380, LOC104611581, LOC109115170
Mixed, incl. Polyketide cyclase/dehydrase, and Peroxidase, active site: LOC104587364, LOC104588857, LOC104587499, LOC104589275, LOC104594802, LOC104599594, LOC104597274, LOC104602004, LOC104602513, LOC104604534, LOC104602477, LOC104605119, LOC104608563, LOC104608063, LOC104612723, LOC104611581
Mixed, incl. Polyketide cyclase/dehydrase, and Peptidase S54, rhomboid: LOC104587364, LOC104589275, LOC104599594, LOC104597274, LOC104602513, LOC104604534, LOC104605119, LOC104608563, LOC104608063, LOC104612723, LOC104611581
Mixed, incl. Peptidase S54, rhomboid, and Polyketide cyclase / dehydrase and lipid transport: LOC104589275, LOC104604534, LOC104608063, LOC104612723, LOC104611581
Mixed, incl. CSC1/OSCA1-like, N-terminal transmembrane domain, and Guanylate kinase-like domain: LOC104589576, LOC104595428, LOC104599092, LOC104596418, LOC104612049, LOC104612727
FAS1 domain, and THH1/TOM1/TOM3 domain: LOC104589076, LOC104592033, LOC104592646, LOC104592647, LOC104590943, LOC104594823, LOC104592886, LOC104592725, LOC104599925, LOC104601459, LOC104600158, LOC104603215, LOC104605685, LOC104610858, LOC104611448, LOC104612272
FAS1 domain: LOC104589076, LOC104590943, LOC104594823, LOC104592886, LOC104592725, LOC104599925, LOC104601459, LOC104600158, LOC104603215, LOC104610858, LOC104611448
FAS1 domain: LOC104589076, LOC104594823, LOC104599925, LOC104600158, LOC104603215, LOC104611448
Mixed, incl. U3 small nucleolar RNA-associated protein 25, and Helicase superfamily 1/2, ATP-binding domain, DinG/Rad3-type: LOC104593768, LOC104596401, LOC104599654, LOC104601562, LOC104610987
Mixed, incl. Legume lectin domain, and Proline-rich receptor-like protein kinase PERK1-13-like: LOC104586609, LOC104587221, LOC104589048, LOC104586146, LOC104591092, LOC104590294, LOC104587510, LOC104591095, LOC104593844, LOC104589525, LOC104592588, LOC104590998, LOC104595212, LOC104595828, LOC104592519, LOC104593224, LOC104594506, LOC104597130, LOC104599577, LOC104595721, LOC104600713, LOC104598642, LOC104602908, LOC104599095, LOC104603097, LOC104601982, LOC104606053, LOC104606955, LOC104606956, LOC104607799, LOC104604678, LOC104605588, LOC104609171, LOC104605536, LOC104609229, LOC104606120, LOC104608845, LOC104606320, LOC104610244, LOC104610261, LOC104609169, LOC104609189, LOC104606678, LOC104606953, LOC104611323, LOC104611324, LOC104613406, LOC104612987, LOC104613284, LOC104611325, LOC104612279, LOC109114218, LOC104595545, LOC104603101, LOC104598182, LOC104608919, LOC104608917, LOC104606089, LOC104612026, LOC104613222
Mixed, incl. Calcium-dependent protein kinase activity, and Proline-rich receptor-like protein kinase PERK1-13-like: LOC104586609, LOC104587221, LOC104589048, LOC104587510, LOC104593844, LOC104589525, LOC104592588, LOC104595212, LOC104595828, LOC104592519, LOC104594506, LOC104597130, LOC104599577, LOC104595721, LOC104600713, LOC104602908, LOC104603097, LOC104601982, LOC104606053, LOC104606955, LOC104607799, LOC104604678, LOC104605588, LOC104609171, LOC104605536, LOC104606320, LOC104610244, LOC104611323, LOC104611324, LOC104612987, LOC104613284, LOC104611325, LOC104595545, LOC104608917, LOC104612026, LOC104613222
Mixed, incl. Calcium-dependent protein kinase activity, and Proline-rich receptor-like protein kinase PERK1-13-like: LOC104586609, LOC104587221, LOC104589048, LOC104587510, LOC104593844, LOC104589525, LOC104592588, LOC104595828, LOC104597130, LOC104599577, LOC104595721, LOC104600713, LOC104603097, LOC104601982, LOC104606053, LOC104607799, LOC104604678, LOC104605588, LOC104605536, LOC104610244, LOC104611323, LOC104611324, LOC104613284, LOC104611325, LOC104608917, LOC104613222
Mixed, incl. Calcium-dependent protein kinase activity, and Proline-rich receptor-like protein kinase PERK1-13-like: LOC104587221, LOC104589048, LOC104587510, LOC104593844, LOC104589525, LOC104592588, LOC104595828, LOC104595721, LOC104600713, LOC104603097, LOC104601982, LOC104606053, LOC104607799, LOC104604678, LOC104605588, LOC104605536, LOC104611323, LOC104611324, LOC104611325, LOC104613222
Mixed, incl. Proline-rich receptor-like protein kinase PERK1-13-like, and Calcium-dependent protein kinase activity: LOC104589048, LOC104593844, LOC104589525, LOC104592588, LOC104595828, LOC104595721, LOC104603097, LOC104607799, LOC104604678, LOC104611324, LOC104611325, LOC104613222
Mixed, incl. Receptor-like protein kinase FERONIA-like, and Proline-rich receptor-like protein kinase PERK1-13-like: LOC104589525, LOC104592588, LOC104595721, LOC104604678, LOC104611325
Mixed, incl. Receptor-like cytosolic serine/threonine-protein kinase RBK1/2/STUNTED, and Legume lectin, beta chain, Mn/Ca-binding site: LOC104589048, LOC104593844, LOC104607799, LOC104611324, LOC104613222
Mixed, incl. Calcium-dependent protein kinase activity, and Proline-rich receptor-like protein kinase PERK1-13-like: LOC104587221, LOC104601982, LOC104606053, LOC104605588, LOC104605536, LOC104611323
Preribosome, small subunit precursor, and RIO kinase: LOC104588558, LOC104590515, LOC104595184, LOC104597718, LOC104599767, LOC104601557, LOC104602038, LOC104603736, LOC104610013, LOC104591717
Mixed, incl. Legume lectin, alpha chain, conserved site, and Wall-associated receptor kinase: LOC104595212, LOC104592519, LOC104594506, LOC104602908, LOC104606955, LOC104609171, LOC104606320, LOC104612987, LOC104595545, LOC104612026
Mixed, incl. Rust resistance kinase Lr10, and Calcium-binding EGF-like domain: LOC104592519, LOC104594506, LOC104602908, LOC104609171, LOC104612026
Preribosome, small subunit precursor: LOC104597718, LOC104599767, LOC104602038, LOC104603736, LOC104610013
Mixed, incl. Protein serine/threonine/tyrosine kinase activity, and Receptor-like kinase WAK-like: LOC104586146, LOC104591092, LOC104590294, LOC104591095, LOC104590998, LOC104593224, LOC104598642, LOC104599095, LOC104606956, LOC104609229, LOC104606120, LOC104608845, LOC104610261, LOC104609169, LOC104609189, LOC104606678, LOC104606953, LOC104613406, LOC104612279, LOC109114218, LOC104603101, LOC104598182, LOC104608919, LOC104606089
Mixed, incl. Protein serine/threonine/tyrosine kinase activity, and Receptor-like kinase WAK-like: LOC104586146, LOC104591092, LOC104591095, LOC104590998, LOC104593224, LOC104598642, LOC104606120, LOC104610261, LOC104609169, LOC104609189, LOC104606678, LOC104606953, LOC104613406, LOC104603101, LOC104598182, LOC104608919, LOC104606089
Mostly uncharacterized, incl. Legume lectin, alpha chain, conserved site, and Receptor-like cytosolic serine/threonine-protein kinase RBK1/2/STUNTED: LOC104586146, LOC104591095, LOC104590998, LOC104598642, LOC104606120, LOC104609169, LOC104609189, LOC104606678, LOC104606953, LOC104598182, LOC104608919, LOC104606089
